Organism: Fictibacillus enclensis. Proteins placed by automatic annotation (unreviewed entries).

Member: cytochrome-c oxidase (EC 7.1.1.9). Genes: AS030_05315 (A0A0V8JDG2)
  4 Fe(II)-[cytochrome c] + O2 + 8 H(+)(in) = 4 Fe(III)-[cytochrome c] + 2 H2O + 4 H(+)(out) [RHEA:11436]
Member. Genes: AS030_15740 (A0A0V8J455)
  2 a quinol + O2 = 2 a quinone + 2 H2O [RHEA:55376]

Pathway: oxidative phosphorylation (energy metabolism) in Fictibacillus enclensis.
